# Hedgehog signaling pathway - fly - Lutzomyia longipalpis
KEGG pathway lll04341
Organism: Lutzomyia longipalpis (Eukaryotes > Animals > Insects > Diptera)
Derived from the reference map by orthology, which does not show that the pathway is active here.
Only part of this genome's gene assignments is listed here.
Class: Environmental Information Processing > Signal transduction

## Interactions and regulation (reference wiring, genes placed by orthology)
Key: -> activation, -| inhibition, => induced expression, =| repressed expression, --- binding, -+- dissociation, ..> indirect effect, -/- lost interaction, ... state change.
ptc -| smo
hh --- boi
hh -> ptc (binding/association)
boi --- ptc
Su(fu) --- ci
Pka-C1 -> ci (phosphorylation)
gish/dco/129789521 [CSNK1A] -> ci (phosphorylation)
sgg -> ci (phosphorylation)
Smurf -> ptc
fu -| Su(fu)
fu -> ci (phosphorylation)
Su(fu) -| ci
Gprk2 -> smo (phosphorylation)
Pka-C1 -> smo (phosphorylation)
gish/dco/129789521 [CSNK1A] -> smo (phosphorylation)
The complex of slmb + Cul1 + SkpA + Roc1a ubiquitinates ci
ci =| rdx; ptc
The complex of Cul3 + rdx ubiquitinates ci
ci => rdx; ptc

## Genes
sgg (129796371): glycogen synthase kinase 3 beta [K03083; EC 2.7.11.26]
SkpA (129791201): S-phase kinase-associated protein 1 [K03094]
Cul1 (129792156): cullin 1 [K03347]
slmb (129797200): F-box and WD-40 domain protein 1/11 [K03362]
Roc1a (129791202): E3 ubiquitin-protein ligase RBX1 [K03868; EC 2.3.2.32]
Cul3 (129788917): cullin 3 [K03869]
Pka-C1 (129791710): protein kinase A [K04345; EC 2.7.11.11]
Smurf (129795469): E3 ubiquitin ligase SMURF1/2 [K04678; EC 2.3.2.26]
hh (129787231): protein hedgehog [K06224]
ptc (129794061): patched 1 [K06225]
smo (129795793): smoothened [K06226]
fu (129790170): fused [K06228; EC 2.7.11.1]
Su(fu) (129797192): suppressor of fused [K06229]
Gprk2 (129787290): G protein-coupled receptor kinase [K08291; EC 2.7.11.16]
129789521: casein kinase 1, alpha [K08957; EC 2.7.11.1]
gish (129793040): casein kinase 1, gamma [K08958; EC 2.7.11.1]
dco (129787683): casein kinase 1, epsilon [K08960; EC 2.7.11.1]
rdx (129787338): speckle-type POZ protein [K10523]
ci (129793726): transcriptional activator cubitus interruptus [K16799]
boi (129790770): brother of ihog [K20245]
rasp (129786056): protein-cysteine N-palmitoyltransferase HHAT [K24678; EC 2.3.1.-]
disp (129786304): protein dispatched 1 [K24680]
